Chlorella Ohadii GEM (fayazsoleymani/c_ohadii_GEM): sphingosine and sphingosine-1-phosphate metabolism
Organism: Chlorella ohadii
3 reactions and 10 genes.

- CoA + palmitate + ATP -> AMP + diphosphate + palmitoyl-CoA in the cytoplasm. palmitate:CoA ligase (AMP-forming);palmitate-CoA ligase (EC 6.2.1.3), encoded by KAI7835839.1 or KAI7841264.1 or KAI7842010.1 or KAI7842011.1 or KAI7842012.1 or KAI7842469.1 or KAI7845744.1 or KAI7845921.1.
- sphingosine + ATP -> sphingosine 1-phosphate + H+ + ADP in the cytoplasm. sphingosine kinase (EC 2.7.1.91), encoded by KAI7836794.1.
- sphingosine 1-phosphate -> (2E)-hexadecenal + O-phosphoethanolamine in the endoplasmicReticulum. sphingosine phosphate lyase, encoded by KAI7840937.1.